Organism: Carpinus fangiana
Source: MapMan bin assignment (PLAZA 5.0)

Genes assigned to this bin (3):
- Cfa014962
- Cfa015949
- Cfa021315

MapMan bin: Amino acid metabolism > biosynthesis > serine family > glycine > serine hydroxymethyltransferase (SHM)
Identifier: 4.1.4.3.1
Parent bin: Amino acid metabolism > biosynthesis > serine family > glycine
